# Redox homeostasis > glutathione-based redox regulation > glutathione biosynthesis

Organism: Elaeis guineensis
Source: MapMan bin assignment (PLAZA 5.0)

Redox homeostasis > glutathione-based redox regulation > glutathione biosynthesis > gamma-glutamyl:cysteine ligase (1):
p5.00_sc00033_p0037

Redox homeostasis > glutathione-based redox regulation > glutathione biosynthesis > glutathione synthetase (GS) (2):
- p5.00_sc00009_p0202
- p5.00_sc00056_p0013

Identifier: 10.3.1
Parent bin: Redox homeostasis > glutathione-based redox regulation
Child terms with annotated genes: Redox homeostasis > glutathione-based redox regulation > glutathione biosynthesis > gamma-glutamyl:cysteine ligase (1); Redox homeostasis > glutathione-based redox regulation > glutathione biosynthesis > glutathione synthetase (GS) (2)
